Tetrahydrofolate biosynthesis in Falsiroseomonas bella

Class: Cofactor biosynthesis. Proteins placed by automatic annotation (unreviewed entries).

Sub-pathway: 2-amino-4-hydroxy-6-hydroxymethyl-7,8-dihydropteridine diphosphate from 7,8-dihydroneopterin triphosphate
Step 3 of 4: dihydroneopterin aldolase (EC 4.1.2.25). Genes: folB (DFH01_08590, A0A317FFW4)
  7,8-dihydroneopterin = 6-hydroxymethyl-7,8-dihydropterin + glycolaldehyde [RHEA:10540]

Sub-pathway: 7,8-dihydrofolate from 2-amino-4-hydroxy-6-hydroxymethyl-7,8-dihydropteridine diphosphate and 4-aminobenzoate
Step 2 of 2: tetrahydrofolate synthase (EC 6.3.2.17). Genes: DFH01_06510 (A0A317FIG5)
  (6S)-5,6,7,8-tetrahydrofolyl-(gamma-L-Glu)(n) + L-glutamate + ATP = (6S)-5,6,7,8-tetrahydrofolyl-(gamma-L-Glu)(n+1) + ADP + phosphate + H(+) [RHEA:10580]

Not placed at a step:
Other members. Genes: folK (DFH01_14575, A0A317FBB9)
